Organism: Sorghum bicolor

Inferred computationally, by protein orthology, from the curated rice pathway; names of forms and residue numbers follow that pathway's proteins.

Steps in order:

Step 1. aspartate kinase
Reaction: L-Asp + ATP → L-aspartyl-4-phosphate + ADP
Location: cytosol
Catalysed by: aspartate kinase, aspartate kinase activity (EC 2.7.2.4)
Where:
  L-Asp = L-aspartate(1-)
  L-aspartyl-4-phosphate = 4-phospho-L-aspartic acid
  aspartate kinase = any of LOC8060870, LOC8059392, LOC8085838, LOC8062052
Followed by: step 2
Leads on, in another pathway, to: aspartate-semialdehyde dehydrogenase plastidic

Step 2. aspartate-semialdehyde dehydrogenase
Reaction: L-aspartyl-4-phosphate + NADPH + H+ → L-aspartate-semialdehyde + NADP+ + Pi
Location: cytosol
Catalysed by: aspartate-semialdehyde dehydrogenase, aspartate-semialdehyde dehydrogenase (NADP+) activity (EC 1.2.1.11)
Where:
  L-aspartate-semialdehyde = L-aspartic 4-semialdehyde
  aspartate-semialdehyde dehydrogenase = any of LOC8064210, LOC8085911
Followed by: step 3
Leads on, in another pathway, to: dihydrodipicolinate synthase

Step 3. homoserine dehydrogenase
Reaction: L-aspartate-semialdehyde + H+ + NAD(P)H → homoserine + NAD(P)+
Location: cytosol
Catalysed by: LOC8062052, homoserine dehydrogenase activity (EC 1.1.1.3)
Where:
  NAD(P)H = any of NADH, NADPH
  homoserine = L-homoserine
  NAD(P)+ = any of NAD+, NADP+
Leads on, in another pathway, to: homoserine kinase

Genes (6): LOC8059392, LOC8060870, LOC8062052, LOC8064210, LOC8085838, LOC8085911

Pathway: Homoserine biosynthesis
Plant Reactome R-SBI-1119295; GO: L-homoserine biosynthetic process (GO:0009090)

Part of: Amino acid biosynthesis